A KEGG organism pathway
Organism: Mycolicibacterium crocinum (Prokaryotes > Bacteria > Actinomycetota > Mycolicibacterium)
Genes are placed on KEGG's reference pathway by orthology. The organism may not use every step.

## Reaction sequence 1 (genes listed for only part of it)
1) Tetrahydrofolate <=> 5,10-Methylenetetrahydrofolate. 5,10-Methylenetetrahydrofolate + Glycine + H2O <=> Tetrahydrofolate + L-Serine (R00945, EC 2.1.2.1). Catalysed by glycine hydroxymethyltransferase: MI149_06635.
2) 5,10-Methylenetetrahydrofolate <=> 5,10-Methenyltetrahydrofolate. 5,10-Methylenetetrahydrofolate + NADP+ <=> 5,10-Methenyltetrahydrofolate + NADPH (R01220, EC 1.5.1.5). Catalysed by methylenetetrahydrofolate dehydrogenase (NADP+) / methenyltetrahydrofolate cyclohydrolase: MI149_07705.
3) 5,10-Methenyltetrahydrofolate <=> 10-Formyltetrahydrofolate. 5,10-Methenyltetrahydrofolate + H2O <=> 10-Formyltetrahydrofolate + H+ (R01655, EC 3.5.4.9). Catalysed by methylenetetrahydrofolate dehydrogenase (NADP+) / methenyltetrahydrofolate cyclohydrolase: MI149_07705.
4) 10-Formyltetrahydrofolate <=> Tetrahydrofolate. Reaction R00943. No gene is listed for this step.

## Further reactions
* 5-Methyltetrahydrofolate <=> Tetrahydrofolate. 5-Methyltetrahydrofolate + L-Homocysteine <=> Tetrahydrofolate + L-Methionine (R00946, EC 2.1.1.13). Catalysed by 5-methyltetrahydrofolate--homocysteine methyltransferase: metH (MI149_18570).
* Tetrahydrofolate <=> 5,10-Methylenetetrahydrofolate. [Protein]-S8-aminomethyldihydrolipoyllysine + Tetrahydrofolate <=> Dihydrolipoylprotein + 5,10-Methylenetetrahydrofolate + Ammonia (R04125, EC 2.1.2.10). Catalysed by glycine cleavage system T protein (aminomethyltransferase): gcvT (MI149_19070).
* 5,10-Methylenetetrahydrofolate <=> Dihydrofolate. dUMP + 5,10-Methylenetetrahydrofolate <=> Dihydrofolate + dTMP (R02101, EC 2.1.1.45). Catalysed by thymidylate synthase: MI149_12105.
* Dihydrofolate <=> Tetrahydrofolate. Tetrahydrofolate + NAD+ <=> Dihydrofolate + NADH + H+ (R00936, EC 1.5.1.3). Catalysed by dihydrofolate reductase: MI149_12110.
* Dihydrofolate <=> Tetrahydrofolate. Tetrahydrofolate + NADP+ <=> Dihydrofolate + NADPH + H+ (R00939, EC 1.5.1.3). Catalysed by dihydrofolate reductase: MI149_12110.
* 5,10-Methylenetetrahydrofolate <=> Tetrahydrofolate. 5,10-Methylenetetrahydrofolate + dUMP + NADPH + H+ <=> Tetrahydrofolate + dTMP + NADP+ (R06613, EC 2.1.1.148). Catalysed by thymidylate synthase (FAD): thyX (MI149_12130).
* 5,10-Methenyltetrahydrofolate => Folinic acid. Folinic acid <=> 5,10-Methenyltetrahydrofolate + H2O (R02300, EC 2.1.2.10). Catalysed by glycine cleavage system T protein (aminomethyltransferase): gcvT.
* Folinic acid => 5,10-Methenyltetrahydrofolate. ATP + Folinic acid + H+ <=> ADP + Orthophosphate + 5,10-Methenyltetrahydrofolate (R02301, EC 6.3.3.2). Catalysed by 5-formyltetrahydrofolate cyclo-ligase: MI149_23965.
* 5,10-Methenyltetrahydrofolate => Tetrahydrofolate. 5'-Phosphoribosylglycinamide + 5,10-Methenyltetrahydrofolate + H2O <=> 5'-Phosphoribosyl-N-formylglycinamide + Tetrahydrofolate (R04326, EC 2.1.2.2). Catalysed by phosphoribosylglycinamide formyltransferase 1: purN (MI149_24080).
* 10-Formyltetrahydrofolate => Tetrahydrofolate. L-Methionyl-tRNA + 10-Formyltetrahydrofolate <=> Tetrahydrofolate + N-Formylmethionyl-tRNA (R03940, EC 2.1.2.9). Catalysed by methionyl-tRNA formyltransferase: fmt (MI149_13905).
* 10-Formyltetrahydrofolate <=> Tetrahydrofolate. 10-Formyltetrahydrofolate + 5'-Phosphoribosylglycinamide <=> Tetrahydrofolate + 5'-Phosphoribosyl-N-formylglycinamide (R04325, EC 2.1.2.2). Catalysed by phosphoribosylglycinamide formyltransferase 1: purN.
* 10-Formyltetrahydrofolate <=> Tetrahydrofolate. 10-Formyltetrahydrofolate + 1-(5'-Phosphoribosyl)-5-amino-4-imidazolecarboxamide <=> Tetrahydrofolate + 1-(5'-Phosphoribosyl)-5-formamido-4-imidazolecarboxamide (R04560, EC 2.1.2.3). Catalysed by phosphoribosylaminoimidazolecarboxamide formyltransferase / IMP cyclohydrolase: purH (MI149_24075).
* Folate => Tetrahydrofolate. Tetrahydrofolate + 2 NAD+ <=> Folate + 2 NADH + 2 H+ (R00937, EC 1.5.1.3). Catalysed by dihydrofolate reductase: MI149_12110.
* Folate => Tetrahydrofolate. Tetrahydrofolate + 2 NADP+ <=> Folate + 2 NADPH + 2 H+ (R00940, EC 1.5.1.3). Catalysed by dihydrofolate reductase: MI149_12110.
* Folate <=> Dihydrofolate. Dihydrofolate + NAD+ <=> Folate + NADH + H+ (R02235, EC 1.5.1.3). Catalysed by dihydrofolate reductase: MI149_12110.
* Folate <=> Dihydrofolate. Dihydrofolate + NADP+ <=> Folate + NADPH + H+ (R02236, EC 1.5.1.3). Catalysed by dihydrofolate reductase: MI149_12110.

This pathway is One carbon pool by folate - Mycolicibacterium crocinum.
KEGG pathway mcro00670
Class: Metabolism > Metabolism of cofactors and vitamins

## Modules complete in this genome
* Methionine degradation (M00035)
* Cysteine biosynthesis, homocysteine + serine => cysteine (M00338)
* Glycine cleavage system (M00621)
